One subsystem of EMBL GEMs Paracoccus homiensis DSM 17862, a genome-scale metabolic model of Paracoccus homiensis DSM 17862: 119 reactions and 15 genes.
The model file names no subsystems; reactions are grouped by the subsystem or pathway that their identifiers have in BiGG, VMH, KEGG or MetaCyc, so a group may be only a fragment of its pathway.

- Dodecanoyl-ACP (n-C12:0ACP) + H+ + Phosphate => Acyl carrier protein + Dodecanoly-phosphate (n-C12:0) in the cytosol. Acyl-(acyl carrier protein):phosphate acyltransferase (C12:0), encoded by WP_090731743.1 or (WP_022707216.1 and WP_090731743.1).
- Dodecanoly-phosphate (n-C12:0) + Glycerol 3-phosphate => 1-dodecanoyl-sn-glycerol 3-phosphate + H+ + Phosphate in the cytosol. Acyl-phosphate:glycerol-3-phosphate acyltransferase (C12:0), encoded by WP_090732413.1.
- 1-dodecanoyl-sn-glycerol 3-phosphate + Dodecanoyl-ACP (n-C12:0ACP) => Acyl carrier protein + 1,2-didodecanoyl-sn-glycerol 3-phosphate in the cytosol. 1-tetradecanoyl-sn-glycerol 3-phosphate O-acyltransferase (n-C12:0) (EC 2.3.1.51), encoded by WP_090734248.1.
- CTP + H+ + 1,2-didodecanoyl-sn-glycerol 3-phosphate => CDP-1,2-didodecanoylglycerol + Diphosphate in the cytosol. CDP-diacylglycerol synthetase (n-C12:0) (EC 2.7.7.41), encoded by WP_090734635.1.
- CDP-1,2-didodecanoylglycerol + Glycerol 3-phosphate => CMP + H+ + Phosphatidylglycerophosphate (didodecanoyl, n-C12:0) in the cytosol. Phosphatidylglycerol synthase (n-C12:0) (EC 2.7.8.5), encoded by WP_090732423.1.
- H2O + Phosphatidylglycerophosphate (didodecanoyl, n-C12:0) => Phosphatidylglycerol (didodecanoyl, n-C12:0) + Phosphate in the cytosol. Phosphatidylglycerol phosphate phosphatase (n-C14:0) (EC 3.1.3.27), encoded by WP_090733341.1.
- H+ + Myristoyl-ACP (n-C14:0ACP) + Phosphate => Acyl carrier protein + Tetradecanoyl-phosphate (n-C14:0) in the cytosol. Acyl-(acyl carrier protein):phosphate acyltransferase (C14:0), encoded by WP_090731743.1 or (WP_022707216.1 and WP_090731743.1).
- Glycerol 3-phosphate + Tetradecanoyl-phosphate (n-C14:0) => 1-tetradecanoyl-sn-glycerol 3-phosphate + H+ + Phosphate in the cytosol. Acyl-phosphate:glycerol-3-phosphate acyltransferase (C14:0), encoded by WP_090732413.1.
- 1-tetradecanoyl-sn-glycerol 3-phosphate + Myristoyl-ACP (n-C14:0ACP) => Acyl carrier protein + 1,2-ditetradecanoyl-sn-glycerol 3-phosphate in the cytosol. 1-tetradecanoyl-sn-glycerol 3-phosphate O-acyltransferase (n-C14:0) (EC 2.3.1.51), encoded by WP_090734248.1.
- CTP + H+ + 1,2-ditetradecanoyl-sn-glycerol 3-phosphate => CDP-1,2-ditetradecanoylglycerol + Diphosphate in the cytosol. CDP-diacylglycerol synthetase (n-C14:0) (EC 2.7.7.41), encoded by WP_090734635.1.
- CDP-1,2-ditetradecanoylglycerol + Glycerol 3-phosphate => CMP + H+ + Phosphatidylglycerophosphate (ditetradecanoyl, n-C14:0) in the cytosol. Phosphatidylglycerol synthase (n-C14:0), encoded by WP_090732423.1.
- H2O + Phosphatidylglycerophosphate (ditetradecanoyl, n-C14:0) => Phosphatidylglycerol (ditetradecanoyl, n-C14:0) + Phosphate in the cytosol. Phosphatidylglycerol phosphate phosphatase (n-C14:0), encoded by WP_090733341.1.
- H+ + Phosphate + Cis-tetradec-7-enoyl-[acyl-carrier protein] (n-C14:1) => Acyl carrier protein + Tetradecanoyl-phosphate (n-C14:1) in the cytosol. Acyl-(acyl carrier protein):phosphate acyltransferase (C14:1), encoded by WP_090731743.1 or (WP_022707216.1 and WP_090731743.1).
- Glycerol 3-phosphate + Tetradecanoyl-phosphate (n-C14:1) => 1-tetradec-7-enoyl-sn-glycerol 3-phosphate + H+ + Phosphate in the cytosol. Acyl-phosphate:glycerol-3-phosphate acyltransferase (C14:1), encoded by WP_090732413.1.
- 1-tetradec-7-enoyl-sn-glycerol 3-phosphate + Cis-tetradec-7-enoyl-[acyl-carrier protein] (n-C14:1) => Acyl carrier protein + 1,2-ditetradec-7-enoyl-sn-glycerol 3-phosphate in the cytosol. 1-tetradec-7-enoyl-sn-glycerol 3-phosphate O-acyltransferase (n-C14:1) (EC 2.3.1.51), encoded by WP_090734248.1.
- CTP + H+ + 1,2-ditetradec-7-enoyl-sn-glycerol 3-phosphate => CDP-1,2-ditetradec-7-enoylglycerol + Diphosphate in the cytosol. CDP-diacylglycerol synthetase (n-C14:1) (EC 2.7.7.41), encoded by WP_090734635.1.
- CDP-1,2-ditetradec-7-enoylglycerol + Glycerol 3-phosphate => CMP + H+ + Phosphatidylglycerophosphate (ditetradec-7-enoyl, n-C14:1) in the cytosol. Phosphatidylglycerol synthase (n-C14:1), encoded by WP_090732423.1.
- H2O + Phosphatidylglycerophosphate (ditetradec-7-enoyl, n-C14:1) => Phosphatidylglycerol (ditetradec-7-enoyl, n-C14:1) + Phosphate in the cytosol. Phosphatidylglycerol phosphate phosphatase (n-C14:1), encoded by WP_090733341.1.
- H+ + Palmitoyl-ACP (n-C16:0ACP) + Phosphate => Acyl carrier protein + Hexadecanoyl-phosphate (n-C16:0) in the cytosol. Acyl-(acyl carrier protein):phosphate acyltransferase (C16:0), encoded by WP_090731743.1 or (WP_022707216.1 and WP_090731743.1).
- Glycerol 3-phosphate + Hexadecanoyl-phosphate (n-C16:0) => 1-hexadecanoyl-sn-glycerol 3-phosphate + H+ + Phosphate in the cytosol. Acyl-phosphate:glycerol-3-phosphate acyltransferase (C16:0), encoded by WP_090732413.1.
- 1-hexadecanoyl-sn-glycerol 3-phosphate + Palmitoyl-ACP (n-C16:0ACP) => Acyl carrier protein + 1,2-dihexadecanoyl-sn-glycerol 3-phosphate in the cytosol. 1-hexadecanoyl-sn-glycerol 3-phosphate O-acyltransferase (n-C16:0) (EC 2.3.1.51), encoded by WP_090734248.1.
- CTP + H+ + 1,2-dihexadecanoyl-sn-glycerol 3-phosphate => CDP-1,2-dihexadecanoylglycerol + Diphosphate in the cytosol. CDP-diacylglycerol synthetase (n-C16:0) (EC 2.7.7.41), encoded by WP_090734635.1.
- CDP-1,2-dihexadecanoylglycerol + Glycerol 3-phosphate => CMP + H+ + Phosphatidylglycerophosphate (dihexadecanoyl, n-C16:0) in the cytosol. Phosphatidylglycerol synthase (n-C16:0) (EC 2.7.8.5), encoded by WP_090732423.1.
- H2O + Phosphatidylglycerophosphate (dihexadecanoyl, n-C16:0) => Phosphatidylglycerol (dihexadecanoyl, n-C16:0) + Phosphate in the cytosol. Phosphatidylglycerol phosphate phosphatase (n-C16:0) (EC 3.1.3.27), encoded by WP_090733341.1.
- CDP-1,2-dihexadecanoylglycerol + L-Serine => CMP + H+ + Phosphatidylserine (dihexadecanoyl, n-C16:0) in the cytosol. Phosphatidylserine syntase (n-C16:0) (EC 2.7.8.8), no gene assigned.
- H+ + Phosphatidylserine (dihexadecanoyl, n-C16:0) => CO2 + Phosphatidylethanolamine (dihexadecanoyl, n-C16:0) in the cytosol. Phosphatidylserine decarboxylase (n-C16:0) (EC 4.1.1.65), no gene assigned.
- H+ + Cis-hexadec-9-enoyl-[acyl-carrier protein] (n-C16:1) + Phosphate => Acyl carrier protein + Hexadecanoyl-phosphate (n-C16:1) in the cytosol. Acyl-(acyl carrier protein):phosphate acyltransferase (C16:1), encoded by WP_090731743.1 or (WP_022707216.1 and WP_090731743.1).
- Glycerol 3-phosphate + Hexadecanoyl-phosphate (n-C16:1) => 1-hexadec-9-enoyl-sn-glycerol 3-phosphate + H+ + Phosphate in the cytosol. Acyl-phosphate:glycerol-3-phosphate acyltransferase (C16:1), encoded by WP_090732413.1.
- 1-hexadec-9-enoyl-sn-glycerol 3-phosphate + Cis-hexadec-9-enoyl-[acyl-carrier protein] (n-C16:1) => Acyl carrier protein + 1,2-dihexadec-9-enoyl-sn-glycerol 3-phosphate in the cytosol. 1-hexadec-7-enoyl-sn-glycerol 3-phosphate O-acyltransferase (n-C16:1) (EC 2.3.1.51), encoded by WP_090734248.1.
- CTP + H+ + 1,2-dihexadec-9-enoyl-sn-glycerol 3-phosphate => CDP-1,2-dihexadec-9-enoylglycerol + Diphosphate in the cytosol. CDP-diacylglycerol synthetase (n-C16:1) (EC 2.7.7.41), encoded by WP_090734635.1.
- CDP-1,2-dihexadec-9-enoylglycerol + Glycerol 3-phosphate => CMP + H+ + Phosphatidylglycerophosphate (dihexadec-9-enoyl, n-C16:1) in the cytosol. Phosphatidylglycerol synthase (n-C16:1) (EC 2.7.8.5), encoded by WP_090732423.1.
- H2O + Phosphatidylglycerophosphate (dihexadec-9-enoyl, n-C16:1) => Phosphatidylglycerol (dihexadec-9-enoyl, n-C16:1) + Phosphate in the cytosol. Phosphatidylglycerol phosphate phosphatase (n-C16:1) (EC 3.1.3.27), encoded by WP_090733341.1.
- H+ + Octadecanoyl-ACP (n-C18:0ACP) + Phosphate => Acyl carrier protein + Octadecanoyl-phosphate (n-C18:0) in the cytosol. Acyl-(acyl carrier protein):phosphate acyltransferase (C18:0), encoded by WP_090731743.1 or (WP_022707216.1 and WP_090731743.1).
- Glycerol 3-phosphate + Octadecanoyl-phosphate (n-C18:0) => 1-octadecanoyl-sn-glycerol 3-phosphate + H+ + Phosphate in the cytosol. Acyl-phosphate:glycerol-3-phosphate acyltransferase (C18:0), encoded by WP_090732413.1.
- 1-octadecanoyl-sn-glycerol 3-phosphate + Octadecanoyl-ACP (n-C18:0ACP) => Acyl carrier protein + 1,2-dioctadecanoyl-sn-glycerol 3-phosphate in the cytosol. 1-octadecanoyl-sn-glycerol 3-phosphate O-acyltransferase (n-C18:0) (EC 2.3.1.51), encoded by WP_090734248.1.
- CTP + H+ + 1,2-dioctadecanoyl-sn-glycerol 3-phosphate => CDP-1,2-dioctadecanoylglycerol + Diphosphate in the cytosol. CDP-diacylglycerol synthetase (n-C18:0) (EC 2.7.7.41), encoded by WP_090734635.1.
- CDP-1,2-dioctadecanoylglycerol + Glycerol 3-phosphate => CMP + H+ + Phosphatidylglycerophosphate (dioctadecanoyl, n-C18:0) in the cytosol. Phosphatidylglycerol synthase (n-C18:0) (EC 2.7.8.5), encoded by WP_090732423.1.
- H2O + Phosphatidylglycerophosphate (dioctadecanoyl, n-C18:0) => Phosphatidylglycerol (dioctadecanoyl, n-C18:0) + Phosphate in the cytosol. Phosphatidylglycerol phosphate phosphatase (n-C18:0) (EC 3.1.3.27), encoded by WP_090733341.1.
- CDP-1,2-dioctadecanoylglycerol + L-Serine => CMP + H+ + Phosphatidylserine (dioctadecanoyl, n-C18:0) in the cytosol. Phosphatidylserine syntase (n-C18:0) (EC 2.7.8.8), no gene assigned.
- H+ + Phosphatidylserine (dioctadecanoyl, n-C18:0) => CO2 + Phosphatidylethanolamine (dioctadecanoyl, n-C18:0) in the cytosol. Phosphatidylserine decarboxylase (n-C18:0) (EC 4.1.1.65), no gene assigned.
- H+ + Cis-octadec-11-enoyl-[acyl-carrier protein] (n-C18:1) + Phosphate => Acyl carrier protein + Octadecanoyl-phosphate (n-C18:1) in the cytosol. Acyl-(acyl carrier protein):phosphate acyltransferase (C18:1), encoded by WP_090731743.1 or (WP_022707216.1 and WP_090731743.1).
- Glycerol 3-phosphate + Octadecanoyl-phosphate (n-C18:1) => 1-octadec-11-enoyl-sn-glycerol 3-phosphate + H+ + Phosphate in the cytosol. Acyl-phosphate:glycerol-3-phosphate acyltransferase (C18:1), encoded by WP_090732413.1.
- 1-octadec-11-enoyl-sn-glycerol 3-phosphate + Cis-octadec-11-enoyl-[acyl-carrier protein] (n-C18:1) => Acyl carrier protein + 1,2-dioctadec-11-enoyl-sn-glycerol 3-phosphate in the cytosol. 1-octadec-7-enoyl-sn-glycerol 3-phosphate O-acyltransferase (n-C18:1) (EC 2.3.1.51), encoded by WP_090734248.1.
- CTP + H+ + 1,2-dioctadec-11-enoyl-sn-glycerol 3-phosphate => CDP-1,2-dioctadec-11-enoylglycerol + Diphosphate in the cytosol. CDP-diacylglycerol synthetase (n-C18:1) (EC 2.7.7.41), encoded by WP_090734635.1.
- CDP-1,2-dioctadec-11-enoylglycerol + Glycerol 3-phosphate => CMP + H+ + Phosphatidylglycerophosphate (dioctadec-11-enoyl, n-C18:1) in the cytosol. Phosphatidylglycerol synthase (n-C18:1) (EC 2.7.8.5), encoded by WP_090732423.1.
- H2O + Phosphatidylglycerophosphate (dioctadec-11-enoyl, n-C18:1) => Phosphatidylglycerol (dioctadec-11-enoyl, n-C18:1) + Phosphate in the cytosol. Phosphatidylglycerol phosphate phosphatase (n-C18:1) (EC 3.1.3.27), encoded by WP_090733341.1.
- Acetol + H+ + Nicotinamide adenine dinucleotide - reduced => (R)-Propane-1,2-diol + Nicotinamide adenine dinucleotide in the cytosol. Aldose reductase (acetol), encoded by WP_090737303.1.
- 1,2-Diacyl-sn-glycerol (didodecanoyl, n-C12:0) + ATP => ADP + H+ + 1,2-didodecanoyl-sn-glycerol 3-phosphate in the cytosol. Diacylglycerol kinase (n-C12:0), encoded by WP_090736972.1.
- 1,2-Diacyl-sn-glycerol (ditetradec-7-enoyl, n-C14:1) + ATP => ADP + H+ + 1,2-ditetradec-7-enoyl-sn-glycerol 3-phosphate in the cytosol. Diacylglycerol kinase (n-C14:1), encoded by WP_090736972.1.
- Sn-Glycero-3-phosphocholine + H2O => Choline + Glycerol 3-phosphate + H+ in the cytosol. Glycerophosphodiester phosphodiesterase (Glycerophosphocholine) (EC 3.1.4.46), encoded by WP_090732415.1 or WP_090737603.1.
- Dodecanoyl-ACP (n-C12:0ACP) + Glycerol 3-phosphate => 1-dodecanoyl-sn-glycerol 3-phosphate + Acyl carrier protein in the cytosol. Glycerol-3-phosphate acyltransferase (C12:0) (EC 2.3.1.15), encoded by WP_090731743.1.
- Glycerol 3-phosphate + Myristoyl-ACP (n-C14:0ACP) => 1-tetradecanoyl-sn-glycerol 3-phosphate + Acyl carrier protein in the cytosol. Glycerol-3-phosphate acyltransferase (C14:0) (EC 2.3.1.15), encoded by WP_090731743.1.
- Glycerol 3-phosphate + Palmitoyl-ACP (n-C16:0ACP) => 1-hexadecanoyl-sn-glycerol 3-phosphate + Acyl carrier protein in the cytosol. Glycerol-3-phosphate acyltransferase (C16:0) (EC 2.3.1.15), encoded by WP_090731743.1.
- Glycerol 3-phosphate + Cis-hexadec-9-enoyl-[acyl-carrier protein] (n-C16:1) => 1-hexadec-9-enoyl-sn-glycerol 3-phosphate + Acyl carrier protein in the cytosol. Glycerol-3-phosphate acyltransferase (C16:1) (EC 2.3.1.15), encoded by WP_090731743.1.
- Glycerol 3-phosphate + Octadecanoyl-ACP (n-C18:0ACP) => 1-octadecanoyl-sn-glycerol 3-phosphate + Acyl carrier protein in the cytosol. Glycerol-3-phosphate acyltransferase (C18:0) (EC 2.3.1.15), encoded by WP_090731743.1.
- Glycerol 3-phosphate + Cis-octadec-11-enoyl-[acyl-carrier protein] (n-C18:1) => 1-octadec-11-enoyl-sn-glycerol 3-phosphate + Acyl carrier protein in the cytosol. Glycerol-3-phosphate acyltransferase (C18:1) (EC 2.3.1.15), encoded by WP_090731743.1.
- Glycerol 3-phosphate + Nicotinamide adenine dinucleotide <=> Dihydroxyacetone phosphate + H+ + Nicotinamide adenine dinucleotide - reduced in the cytosol. Glycerol-3-phosphate dehydrogenase (NAD) (EC 1.1.1.94), encoded by WP_090737204.1.
- Sn-Glycero-3-phosphocholine + H2O => Choline + Glycerol 3-phosphate + H+ in the periplasm. Glycerophosphodiester phosphodiesterase (Glycerophosphocholine) (EC 3.1.4.46), encoded by WP_090732415.1.
- Sn-Glycero-3-phosphoethanolamine + H2O => Ethanolamine + Glycerol 3-phosphate + H+ in the periplasm. Glycerophosphodiester phosphodiesterase (Glycerophosphoethanolamine) (EC 3.1.4.46), encoded by WP_090732415.1.
- Glycerophosphoserine + H2O => Glycerol 3-phosphate + H+ + L-Serine in the cytosol. Glycerophosphodiester phosphodiesterase (Glycerophosphoserine) (EC 3.1.4.46), encoded by WP_090732415.1.
- Glycerophosphoserine + H2O => Glycerol 3-phosphate + H+ + L-Serine in the periplasm. Glycerophosphodiester phosphodiesterase (Glycerophosphoserine) (EC 3.1.4.46), encoded by WP_090732415.1.
- Glycerophosphoglycerol + H2O => Glycerol + Glycerol 3-phosphate + H+ in the cytosol. Glycerophosphodiester phosphodiesterase (Glycerophosphoglycerol) (EC 3.1.4.46), encoded by WP_090732415.1.
- Glycerophosphoglycerol + H2O => Glycerol + Glycerol 3-phosphate + H+ in the periplasm. Glycerophosphodiester phosphodiesterase (Glycerophosphoglycerol) (EC 3.1.4.46), encoded by WP_090732415.1.
- 2 Phosphatidylglycerol (didodecanoyl, n-C12:0) <=> Cardiolipin (tetradodecanoyl, n-C12:0) + Glycerol in the periplasm. Cardiolipin synthase (periplasmic, n-C12:0), encoded by WP_090732192.1 or WP_090733660.1.
- Cardiolipin (tetradodecanoyl, n-C12:0) + H2O => H+ + 1,2-didodecanoyl-sn-glycerol 3-phosphate + Phosphatidylglycerol (didodecanoyl, n-C12:0) in the periplasm. Cardiolipin hydrolase (periplasm, n-C12:0), no gene assigned.
- H2O + 1,2-didodecanoyl-sn-glycerol 3-phosphate => 1,2-Diacyl-sn-glycerol (didodecanoyl, n-C12:0) + Phosphate in the periplasm. Phosphatidate phosphatase (periplasmic, n-C12:0), no gene assigned.
- H2O + 1,2-didodecanoyl-sn-glycerol 3-phosphate => 2-dodecanoyl-sn-glycerol 3-phosphate + Dodecanoate (n-C12:0) in the periplasm. Phospholipase A1 (phosphatidate, n-C12:0) (periplasm) (EC 3.1.1.32), no gene assigned.
- H2O + 1,2-didodecanoyl-sn-glycerol 3-phosphate => 1-dodecanoyl-sn-glycerol 3-phosphate + Dodecanoate (n-C12:0) + H+ in the periplasm. Phospholipase A2 (phosphatidate, n-C12:0) (periplasm) (EC 3.1.1.4), no gene assigned.
- 1-dodecanoyl-sn-glycerol 3-phosphate + H2O => Dodecanoate (n-C12:0) + Glycerol 3-phosphate + H+ in the periplasm. Lysophospholipase L1 (2-acylglycerophosphotidate, n-C12:0) (periplasm) (EC 3.1.1.5), no gene assigned.
- 2 Phosphatidylglycerol (ditetradecanoyl, n-C14:0) <=> Cardiolipin (tetratetradecanoyl, n-C14:0) + Glycerol in the periplasm. Cardiolipin synthase (periplasmic, n-C14:0), encoded by WP_090732192.1.
- Cardiolipin (tetratetradecanoyl, n-C14:0) + H2O => H+ + 1,2-ditetradecanoyl-sn-glycerol 3-phosphate + Phosphatidylglycerol (ditetradecanoyl, n-C14:0) in the periplasm. Cardiolipin hydrolase (periplasm, n-C14:0), no gene assigned.
- H2O + 1,2-ditetradecanoyl-sn-glycerol 3-phosphate => 2-tetradecanoyl-sn-glycerol 3-phosphate + Tetradecanoate (n-C14:0) in the periplasm. Phospholipase A1 (phosphatidate, n-C14:0) (periplasm) (EC 3.1.1.32), no gene assigned.
- 2 Phosphatidylglycerol (ditetradec-7-enoyl, n-C14:1) <=> Cardiolipin (tetratetradec-7-enoyl, n-C14:1) + Glycerol in the periplasm. Cardiolipin synthase (periplasmic, n-C14:1), encoded by WP_090732192.1.
- Cardiolipin (tetratetradec-7-enoyl, n-C14:1) + H2O => H+ + 1,2-ditetradec-7-enoyl-sn-glycerol 3-phosphate + Phosphatidylglycerol (ditetradec-7-enoyl, n-C14:1) in the periplasm. Cardiolipin hydrolase (periplasm, n-C14:1), no gene assigned.
- H2O + 1,2-ditetradec-7-enoyl-sn-glycerol 3-phosphate => 1,2-Diacyl-sn-glycerol (ditetradec-7-enoyl, n-C14:1) + Phosphate in the periplasm. Phosphatidate phosphatase (periplasmic, n-C14:1), no gene assigned.
- H2O + 1,2-ditetradec-7-enoyl-sn-glycerol 3-phosphate => 2-tetradec-7-enoyl-sn-glycerol 3-phosphate + Tetradecenoate (n-C14:1) in the periplasm. Phospholipase A1 (phosphatidate, n-C14:1) (periplasm) (EC 3.1.1.32), no gene assigned.
- 2 Phosphatidylglycerol (dihexadecanoyl, n-C16:0) <=> Cardiolipin (tetrahexadecanoyl, n-C16:0) + Glycerol in the periplasm. Cardiolipin synthase (periplasmic, n-C16:0), encoded by WP_090732192.1 or WP_090733660.1.
- Cardiolipin (tetrahexadecanoyl, n-C16:0) + H2O => H+ + 1,2-dihexadecanoyl-sn-glycerol 3-phosphate + Phosphatidylglycerol (dihexadecanoyl, n-C16:0) in the periplasm. Cardiolipin hydrolase (periplasm, n-C16:0), no gene assigned.
- H2O + 1,2-dihexadecanoyl-sn-glycerol 3-phosphate => 2-hexadecanoyl-sn-glycerol 3-phosphate + Hexadecanoate (n-C16:0) in the periplasm. Phospholipase A1 (phosphatidate, n-C16:0) (periplasm) (EC 3.1.1.32), no gene assigned.
- 2 Phosphatidylglycerol (dihexadec-9-enoyl, n-C16:1) <=> Cardiolipin (tetrahexadec-9-enoyl, n-C16:1) + Glycerol in the periplasm. Cardiolipin synthase (periplasmic, n-C16:1), encoded by WP_090732192.1 or WP_090733660.1.
- Cardiolipin (tetrahexadec-9-enoyl, n-C16:1) + H2O => H+ + 1,2-dihexadec-9-enoyl-sn-glycerol 3-phosphate + Phosphatidylglycerol (dihexadec-9-enoyl, n-C16:1) in the periplasm. Cardiolipin hydrolase (periplasm, n-C16:1), no gene assigned.
- H2O + 1,2-dihexadec-9-enoyl-sn-glycerol 3-phosphate => 2-hexadec-9-enoyl-sn-glycerol 3-phosphate + Hexadecenoate (n-C16:1) in the periplasm. Phospholipase A1 (phosphatidate, n-C16:1) (periplasm), no gene assigned.
- 2 Phosphatidylglycerol (dioctadecanoyl, n-C18:0) <=> Cardiolipin (tetraoctadecanoyl, n-C18:0) + Glycerol in the periplasm. Cardiolipin synthase (periplasmic, n-C18:0), encoded by WP_090732192.1 or WP_090733660.1.
- Cardiolipin (tetraoctadecanoyl, n-C18:0) + H2O => H+ + 1,2-dioctadecanoyl-sn-glycerol 3-phosphate + Phosphatidylglycerol (dioctadecanoyl, n-C18:0) in the periplasm. Cardiolipin hydrolase (periplasm, n-C18:0), no gene assigned.
- H2O + 1,2-dioctadecanoyl-sn-glycerol 3-phosphate => 2-octadecanoyl-sn-glycerol 3-phosphate + Octadecanoate (n-C18:0) in the periplasm. Phospholipase A1 (phosphatidate, n-C18:0) (periplasm) (EC 3.1.1.32), no gene assigned.
- 2 Phosphatidylglycerol (dioctadec-11-enoyl, n-C18:1) <=> Cardiolipin (tetraoctadec-11-enoyl, n-C18:1) + Glycerol in the periplasm. Cardiolipin synthase (periplasmic, n-C18:1), encoded by WP_090732192.1 or WP_090733660.1.
- Cardiolipin (tetraoctadec-11-enoyl, n-C18:1) + H2O => H+ + 1,2-dioctadec-11-enoyl-sn-glycerol 3-phosphate + Phosphatidylglycerol (dioctadec-11-enoyl, n-C18:1) in the periplasm. Cardiolipin hydrolase (periplasm, n-C18:1), no gene assigned.
- H2O + 1,2-dioctadec-11-enoyl-sn-glycerol 3-phosphate => 2-octadec-11-enoyl-sn-glycerol 3-phosphate + Octadecenoate (n-C18:1) in the periplasm. Phospholipase A1 (phosphatidate, n-C18:1) (periplasm), no gene assigned.
- Sn-Glycero-3-phospho-1-inositol + H2O => Glycerol 3-phosphate + H+ + Myo-Inositol in the cytosol. Glycerophosphodiester phosphodiesterase (Glycerophosphoinositol) (EC 3.1.4.44), encoded by WP_090732415.1.
- Sn-Glycero-3-phospho-1-inositol + H2O => Glycerol 3-phosphate + H+ + Myo-Inositol in the periplasm. Glycerophosphodiester phosphodiesterase (Glycerophosphoinositol) (EC 3.1.4.44), encoded by WP_090732415.1.
- 2-dodecanoyl-sn-glycerol 3-phosphate + H2O => Dodecanoate (n-C12:0) + Glycerol 3-phosphate + 2 H+ in the cytosol. Lysophospholipase L2 (2-acylglycerophosphotidate, n-C12:0) (EC 3.1.1.5), encoded by WP_090733322.1.
- 2-Acyl-sn-glycero-3-phosphoethanolamine (n-C12:0) + ATP + Dodecanoate (n-C12:0) => AMP + Phosphatidylethanolamine (didodecanoyl, n-C12:0) + Diphosphate in the cytosol. 2-acyl-glycerophospho-ethanolamine acyltransferase (n-C12:0), no gene assigned.
- 2-tetradecanoyl-sn-glycerol 3-phosphate + H2O => Glycerol 3-phosphate + 2 H+ + Tetradecanoate (n-C14:0) in the cytosol. Lysophospholipase L2 (2-acylglycerophosphotidate, n-C14:0) (EC 3.1.1.5), encoded by WP_090733322.1.
- 2-Acyl-sn-glycero-3-phosphoethanolamine (n-C14:0) + ATP + Tetradecanoate (n-C14:0) => AMP + Phosphatidylethanolamine (ditetradecanoyl, n-C14:0) + Diphosphate in the cytosol. 2-acyl-glycerophospho-ethanolamine acyltransferase (n-C14:0), no gene assigned.
- 2-tetradec-7-enoyl-sn-glycerol 3-phosphate + H2O => Glycerol 3-phosphate + 2 H+ + Tetradecenoate (n-C14:1) in the cytosol. Lysophospholipase L2 (2-acylglycerophosphotidate, n-C14:1) (EC 3.1.1.5), encoded by WP_090733322.1.
- 2-Acyl-sn-glycero-3-phosphoethanolamine (n-C14:1) + ATP + Tetradecenoate (n-C14:1) => AMP + Phosphatidylethanolamine (ditetradec-7-enoyl, n-C14:1) + Diphosphate in the cytosol. 2-acyl-glycerophospho-ethanolamine acyltransferase (n-C14:1), no gene assigned.
- 2-hexadecanoyl-sn-glycerol 3-phosphate + H2O => Glycerol 3-phosphate + 2 H+ + Hexadecanoate (n-C16:0) in the cytosol. Lysophospholipase L2 (2-acylglycerophosphotidate, n-C16:0) (EC 3.1.1.5), encoded by WP_090733322.1.
- 2-hexadec-9-enoyl-sn-glycerol 3-phosphate + H2O => Glycerol 3-phosphate + 2 H+ + Hexadecenoate (n-C16:1) in the cytosol. Lysophospholipase L2 (2-acylglycerophosphotidate, n-C16:1), encoded by WP_090733322.1.
- 2-Acyl-sn-glycero-3-phosphoethanolamine (n-C16:1) + ATP + Hexadecenoate (n-C16:1) => AMP + Phosphatidylethanolamine (dihexadec-9enoyl, n-C16:1) + Diphosphate in the cytosol. 2-acyl-glycerophospho-ethanolamine acyltransferase (n-C16:1), no gene assigned.
- 2-octadecanoyl-sn-glycerol 3-phosphate + H2O => Glycerol 3-phosphate + 2 H+ + Octadecanoate (n-C18:0) in the cytosol. Lysophospholipase L2 (2-acylglycerophosphotidate, n-C18:0) (EC 3.1.1.5), encoded by WP_090733322.1.
- 2-octadec-11-enoyl-sn-glycerol 3-phosphate + H2O => Glycerol 3-phosphate + 2 H+ + Octadecenoate (n-C18:1) in the cytosol. Lysophospholipase L2 (2-acylglycerophosphotidate, n-C18:1), encoded by WP_090733322.1.
- 2-Acyl-sn-glycero-3-phosphoethanolamine (n-C18:1) + ATP + Octadecenoate (n-C18:1) => AMP + Phosphatidylethanolamine (dioctadec-11-enoyl, n-C18:1) + Diphosphate in the cytosol. 2-acyl-glycerophospho-ethanolamine acyltransferase (n-C18:1), no gene assigned.
- 2-Acyl-sn-glycero-3-phosphoethanolamine (n-C16:0) + H2O => Sn-Glycero-3-phosphoethanolamine + H+ + Hexadecanoate (n-C16:0) in the cytosol. Lysophospholipase L2 (2-acylglycerophosphoethanolamine, n-C16:0) (EC 3.1.1.5), encoded by WP_090733322.1.
- Sn-Glycero-3-phosphoethanolamine + H2O => Ethanolamine + Glycerol 3-phosphate + H+ in the cytosol. Glycerophosphodiester phosphodiesterase (Glycerophosphoethanolamine) (EC 3.1.4.46), encoded by WP_090732415.1 or WP_090737603.1.
- 2-Acyl-sn-glycero-3-phosphoethanolamine (n-C18:0) + H2O => Sn-Glycero-3-phosphoethanolamine + H+ + Octadecanoate (n-C18:0) in the cytosol. Lysophospholipase L2 (2-acylglycerophosphoethanolamine, n-C18:0) (EC 3.1.1.5), encoded by WP_090733322.1.
- H2O + Phosphatidylglycerophosphate (didodecanoyl, n-C12:0) => Phosphatidylglycerol (didodecanoyl, n-C12:0) + Phosphate in the periplasm. Phosphatidylglycerol phosphate phosphatase (periplasm, n-C14:0) (EC 3.1.3.27), encoded by WP_090733341.1.
- H2O + Phosphatidylglycerophosphate (ditetradecanoyl, n-C14:0) => Phosphatidylglycerol (ditetradecanoyl, n-C14:0) + Phosphate in the periplasm. Phosphatidylglycerol phosphate phosphatase (periplasm, n-C14:0), encoded by WP_090733341.1.
- H2O + Phosphatidylglycerophosphate (ditetradec-7-enoyl, n-C14:1) => Phosphatidylglycerol (ditetradec-7-enoyl, n-C14:1) + Phosphate in the periplasm. Phosphatidylglycerol phosphate phosphatase (periplasm, n-C14:1), encoded by WP_090733341.1.
- H2O + Phosphatidylglycerophosphate (dihexadecanoyl, n-C16:0) => Phosphatidylglycerol (dihexadecanoyl, n-C16:0) + Phosphate in the periplasm. Phosphatidylglycerol phosphate phosphatase (periplasm, n-C16:0) (EC 3.1.3.27), encoded by WP_090733341.1.
- H2O + Phosphatidylglycerophosphate (dihexadec-9-enoyl, n-C16:1) => Phosphatidylglycerol (dihexadec-9-enoyl, n-C16:1) + Phosphate in the periplasm. Phosphatidylglycerol phosphate phosphatase (periplasm, n-C16:1) (EC 3.1.3.27), encoded by WP_090733341.1.
- H2O + Phosphatidylglycerophosphate (dioctadecanoyl, n-C18:0) => Phosphatidylglycerol (dioctadecanoyl, n-C18:0) + Phosphate in the periplasm. Phosphatidylglycerol phosphate phosphatase (periplasm, n-C18:0) (EC 3.1.3.27), encoded by WP_090733341.1.
- H2O + Phosphatidylglycerophosphate (dioctadec-11-enoyl, n-C18:1) => Phosphatidylglycerol (dioctadec-11-enoyl, n-C18:1) + Phosphate in the periplasm. Phosphatidylglycerol phosphate phosphatase (periplasm, n-C18:1) (EC 3.1.3.27), encoded by WP_090733341.1.
- H2O + Phosphatidylethanolamine (didodecanoyl, n-C12:0) => 2-Acyl-sn-glycero-3-phosphoethanolamine (n-C12:0) + Dodecanoate (n-C12:0) + H+ in the periplasm. Phospholipase A1 (phosphatidylethanolamine, n-C12:0) (periplasm), no gene assigned.
- H2O + Phosphatidylethanolamine (ditetradecanoyl, n-C14:0) => 2-Acyl-sn-glycero-3-phosphoethanolamine (n-C14:0) + H+ + Tetradecanoate (n-C14:0) in the periplasm. Phospholipase A1 (phosphatidylethanolamine, n-C14:0) (periplasm), no gene assigned.
- H2O + Phosphatidylethanolamine (ditetradec-7-enoyl, n-C14:1) => 2-Acyl-sn-glycero-3-phosphoethanolamine (n-C14:1) + H+ + Tetradecenoate (n-C14:1) in the periplasm. Phospholipase A1 (phosphatidylethanolamine, n-C14:1) (periplasm), no gene assigned.
- H2O + Phosphatidylethanolamine (dihexadecanoyl, n-C16:0) => 2-Acyl-sn-glycero-3-phosphoethanolamine (n-C16:0) + H+ + Hexadecanoate (n-C16:0) in the periplasm. Phospholipase A1 (phosphatidylethanolamine, n-C16:0) (periplasm) (EC 3.1.1.32), no gene assigned.
- H2O + Phosphatidylethanolamine (dihexadec-9enoyl, n-C16:1) => 2-Acyl-sn-glycero-3-phosphoethanolamine (n-C16:1) + H+ + Hexadecenoate (n-C16:1) in the periplasm. Phospholipase A1 (phosphatidylethanolamine, n-C16:1) (periplasm), no gene assigned.
- H2O + Phosphatidylethanolamine (dioctadecanoyl, n-C18:0) => 2-Acyl-sn-glycero-3-phosphoethanolamine (n-C18:0) + H+ + Octadecanoate (n-C18:0) in the periplasm. Phospholipase A1 (phosphatidylethanolamine, n-C18:0) (periplasm) (EC 3.1.1.32), no gene assigned.
- H2O + Phosphatidylethanolamine (dioctadec-11-enoyl, n-C18:1) => 2-Acyl-sn-glycero-3-phosphoethanolamine (n-C18:1) + H+ + Octadecenoate (n-C18:1) in the periplasm. Phospholipase A1 (phosphatidylethanolamine, n-C18:1) (periplasm), no gene assigned.

Genes: WP_090731743.1, WP_022707216.1, WP_090734248.1, WP_090737303.1, WP_090732413.1, WP_090732192.1, WP_090733660.1, WP_090736972.1, WP_090734635.1, WP_090737204.1, WP_090732415.1, WP_090737603.1, WP_090733322.1, WP_090733341.1, WP_090732423.1

Subsystem: Glycerophospholipid metabolism